A KEGG organism pathway
Organism: Shewanella halifaxensis (Prokaryotes > Bacteria > other Gammaproteobacteria > Shewanella)
The steps and any description are KEGG's general ones. This genome's genes are matched to them by orthology.

Genes
Shal_1067: NUDIX hydrolase [K08311; EC 3.6.1.-]
Shal_1767: ribonuclease, Rne/Rng family [K08300; EC 3.1.26.12]
Shal_3892: DEAD/DEAH box helicase domain protein [K03732; EC 5.6.2.7]
Shal_1222: Phosphopyruvate hydratase [K01689; EC 4.2.1.11]
Shal_3142: Polyribonucleotide nucleotidyltransferase [K00962; EC 2.7.7.8]
Shal_3591: DEAD/DEAH box helicase domain protein [K11927; EC 5.6.2.7]
Shal_1543: DEAD/DEAH box helicase domain protein [K11927; EC 5.6.2.7]
Shal_0955: DEAD/DEAH box helicase domain protein [K11927; EC 5.6.2.7]
Shal_0971: DEAD/DEAH box helicase domain protein [K11927; EC 5.6.2.7]
Shal_3093: DEAD/DEAH box helicase domain protein [K11927; EC 5.6.2.7]
Shal_3017: DEAD/DEAH box helicase domain protein [K11927; EC 5.6.2.7]
Shal_3116: DEAD/DEAH box helicase domain protein [K11927; EC 5.6.2.7]
Shal_3678: ribonuclease R [K12573; EC 3.1.13.1]
Shal_0628: DEAD/DEAH box helicase domain protein [K05592; EC 5.6.2.7]
Shal_0436: ATP-dependent DNA helicase RecQ [K03654; EC 5.6.2.4]
Shal_2222: ATP-dependent DNA helicase, RecQ family [K03654; EC 5.6.2.4]
Shal_3894: transcription termination factor Rho [K03628]
Shal_3167: chaperone protein DnaK [K04043]
Shal_3776: chaperonin GroEL [K04077; EC 5.6.1.7]
Shal_3634: RNA chaperone Hfq [K03666]
Shal_0752: poly(A) polymerase [K00970; EC 2.7.7.19]

This pathway is RNA degradation - Shewanella halifaxensis.
KEGG pathway shl03018
Class: Genetic Information Processing > Folding, sorting and degradation
